Organism: Phytoactinopolyspora halotolerans. Proteins placed by automatic annotation (unreviewed entries).

Sub-pathway: cob(II)yrinate a,c-diamide from sirohydrochlorin (anaerobic route)
Step 6 of 10: cobalt-precorrin-5B (C(1))-methyltransferase (EC 2.1.1.195). Genes: cbiD (G1H10_00345, A0A6L9S057)
  Co-precorrin-5B + S-adenosyl-L-methionine = Co-precorrin-6A + S-adenosyl-L-homocysteine [RHEA:26285]

Sub-pathway: adenosylcobalamin from cob(II)yrinate a,c-diamide
Step 2 of 7: corrinoid adenosyltransferase (EC 2.5.1.17). Genes: G1H10_27185 (A0A6L9SFD7)
  2 cob(II)alamin + reduced [electron-transfer flavoprotein] + 2 ATP = 2 adenosylcob(III)alamin + 2 triphosphate + oxidized [electron-transfer flavoprotein] + 3 H(+) [RHEA:28671]
  2 cob(II)yrinate a,c diamide + reduced [electron-transfer flavoprotein] + 2 ATP = 2 adenosylcob(III)yrinate a,c-diamide + 2 triphosphate + oxidized [electron-transfer flavoprotein] + 3 H(+) [RHEA:11528]
Step 7 of 7: adenosylcobinamide-GDP ribazoletransferase (EC 2.7.8.26). Genes: cobS (G1H10_00180, A0A6L9S0D1)
  alpha-ribazole 5'-phosphate + adenosylcob(III)inamide-GDP = adenosylcob(III)alamin 5'-phosphate + GMP + H(+) [RHEA:23560]
  alpha-ribazole + adenosylcob(III)inamide-GDP = adenosylcob(III)alamin + GMP + H(+) [RHEA:16049]

Not placed at a step:
Member: nicotinate-nucleotide--dimethylbenzimidazole phosphoribosyltransferase (EC 2.4.2.21). Genes: cobT (G1H10_00190, A0A6L9RZL4)
  5,6-dimethylbenzimidazole + nicotinate beta-D-ribonucleotide = alpha-ribazole 5'-phosphate + nicotinate + H(+) [RHEA:11196]
Other members. Genes: G1H10_00340 (A0A6L9RZS4), cobD (G1H10_00195, A0A6L9S020), cobQ (G1H10_00200, A0A6L9S0R1), cobM (G1H10_00350, A0A6L9S0T1), G1H10_00320 (A0A6L9S1B2), G1H10_00325 (A0A6L9S1X4), cbiE (G1H10_00355, A0A6L9S2G1)

Pathway: adenosylcobalamin biosynthesis (cofactor biosynthesis) in Phytoactinopolyspora halotolerans.
